Homologous recombination - Thermoanaerobacterium saccharolyticum
KEGG pathway tsh03440
Organism: Thermoanaerobacterium saccharolyticum (Prokaryotes > Bacteria > Clostridia > Thermoanaerobacterium)
The steps and any description are KEGG's general ones. This genome's genes are matched to them by orthology.
Class: Genetic Information Processing > Replication and repair

Homologous recombination (HR) is essential for the accurate repair of DNA double-strand breaks (DSBs), potentially lethal lesions. HR takes place in the late S-G2 phase of the cell cycle and involves the generation of a single-stranded region of DNA, followed by strand invasion, formation of a Holliday junction, DNA synthesis using the intact strand as a template, branch migration and resolution. It is investigated that RecA/Rad51 family proteins play a central role. The breast cancer susceptibility protein Brca2 and the RecQ helicase BLM (Bloom syndrome mutated) are tumor suppressors that maintain genome integrity, at least in part, through HR.

Genes:
Tsac_1694: single-stranded-DNA-specific exonuclease RecJ [K07462; EC 3.1.-.-]
Tsac_0529: single-strand binding protein [K03111]
Tsac_2813: single-strand binding protein [K03111]
Tsac_0555: DNA replication and repair protein recF [K03629]
Tsac_2042: DNA repair protein recO [K03584]
Tsac_0615: Recombination protein recR [K06187]
Tsac_1846: Protein recA [K03553]
Tsac_1681: Holliday junction ATP-dependent DNA helicase ruvA [K03550]
Tsac_1682: Holliday junction ATP-dependent DNA helicase ruvB [K03551; EC 5.6.2.4]
Tsac_1680: Crossover junction endodeoxyribonuclease ruvC [K01159; EC 3.1.21.10]
Tsac_1735: ATP-dependent DNA helicase RecG [K03655; EC 5.6.2.4]
Tsac_2684: helicase, RecD/TraA family [K03581; EC 3.1.11.5]
Tsac_2727: AAA ATPase [K03581; EC 3.1.11.5]
Tsac_1360: DNA polymerase III, alpha subunit [K02337; EC 2.7.7.7]
Tsac_1822: DNA polymerase III polC-type [K03763; EC 2.7.7.7]
Tsac_0553: DNA polymerase III, beta subunit [K02338; EC 2.7.7.7]
Tsac_2815: DNA polymerase III, beta subunit [K02338; EC 2.7.7.7]
Tsac_0613: DNA polymerase III, subunits gamma and tau [K02343; EC 2.7.7.7]
Tsac_2071: DNA polymerase III, delta subunit [K02340; EC 2.7.7.7]
Tsac_0640: DNA polymerase III, delta prime subunit [K02341; EC 2.7.7.7]
Tsac_1718: primosomal protein N [K04066; EC 5.6.2.4]
